Fructose and mannose metabolism - Prochlorococcus sp. MIT 0604
KEGG pathway prc00051
Organism: Prochlorococcus sp. MIT 0604 (Prokaryotes > Bacteria > Cyanobacteriota > Prochlorococcus)
The steps and any description are KEGG's general ones. This genome's genes are matched to them by orthology.
Class: Metabolism > Carbohydrate metabolism

GDP-L-Fuc biosynthesis, GDP-Man => GDP-L-Fuc (module M01016, complete in this genome)
1. GDP-mannose => GDP-4-dehydro-6-deoxy-D-mannose. GDP-mannose <=> GDP-4-dehydro-6-deoxy-D-mannose + H2O (R00888, EC 4.2.1.47). Catalysed by GDPmannose 4,6-dehydratase: EW14_1478.
2. GDP-4-dehydro-6-deoxy-D-mannose => GDP-L-fucose. GDP-L-fucose + NADP+ <=> GDP-4-dehydro-6-deoxy-D-mannose + NADPH + H+ (R05692, EC 1.1.1.271). Catalysed by GDP-L-fucose synthase: EW14_1479.

Further reactions
* D-Mannose 1-phosphate => GDP-mannose. GTP + D-Mannose 1-phosphate <=> Diphosphate + GDP-mannose (R00885, EC 2.7.7.13). Catalysed by mannose-1-phosphate guanylyltransferase: EW14_1476.
* D-Fructose => D-Fructose 6-phosphate. ATP + D-Fructose <=> ADP + D-Fructose 6-phosphate (R00760, EC 2.7.1.4). Catalysed by fructokinase: EW14_1985.
* D-Fructose 1,6-bisphosphate => D-Fructose 6-phosphate. D-Fructose 1,6-bisphosphate + H2O <=> D-Fructose 6-phosphate + Orthophosphate (R00762, EC 3.1.3.11). Catalysed by fructose-1,6-bisphosphatase II / sedoheptulose-1,7-bisphosphatase: EW14_0857.
* D-Fructose 1,6-bisphosphate <=> D-Glyceraldehyde 3-phosphate. D-Fructose 1,6-bisphosphate <=> Glycerone phosphate + D-Glyceraldehyde 3-phosphate (R01068, EC 4.1.2.13). Catalysed by fructose-bisphosphate aldolase, class I: EW14_0873; fructose-bisphosphate aldolase, class II: EW14_0872.
* D-Glyceraldehyde 3-phosphate <=> Glycerone phosphate (R01015, EC 5.3.1.1). Catalysed by triosephosphate isomerase (TIM): EW14_1074.
* D-Fructose 1-phosphate <=> Glycerone phosphate + D-Glyceraldehyde (R02568, EC 4.1.2.13). Catalysed by fructose-bisphosphate aldolase, class I: EW14_0873; fructose-bisphosphate aldolase, class II: EW14_0872.
* 2-(alpha-D-Mannosyl)-3-phosphoglycerate => 2-O-(alpha-D-Mannosyl)-D-glycerate. 2-(alpha-D-Mannosyl)-3-phosphoglycerate + H2O <=> 2-O-(alpha-D-Mannosyl)-D-glycerate + Orthophosphate (R05790, EC 3.1.3.70). Catalysed by mannosyl-3-phosphoglycerate phosphatase: EW14_0927.

Modules complete in this genome
* GDP-L-Fuc biosynthesis, GDP-Man => GDP-L-Fuc (M01016)
